Ubiquinone biosynthesis in Sugiyamaella lignohabitans

Class: Cofactor biosynthesis. Proteins placed by automatic annotation (unreviewed entries).

Member: 2-methoxy-6-polyprenyl-1,4-benzoquinol methylase (EC 2.1.1.201). Genes: COQ5 (AWJ20_1986, A0A167ERZ5)
  a 2-methoxy-6-(all-trans-polyprenyl)benzene-1,4-diol + S-adenosyl-L-methionine = a 5-methoxy-2-methyl-3-(all-trans-polyprenyl)benzene-1,4-diol + S-adenosyl-L-homocysteine + H(+) [RHEA:28286]
Member: 4-hydroxybenzoate polyprenyltransferase (EC 2.5.1.39). Genes: COQ2 (AWJ20_2582, A0A167F8M1)
  an all-trans-polyprenyl diphosphate + 4-hydroxybenzoate = a 4-hydroxy-3-(all-trans-polyprenyl)benzoate + diphosphate [RHEA:44504]
Member: 3-demethoxyubiquinol 3-hydroxylase (EC 1.14.99.60). Genes: CAT5 (AWJ20_149, A0A167CNH3)
  a 5-methoxy-2-methyl-3-(all-trans-polyprenyl)benzene-1,4-diol + AH2 + O2 = a 3-demethylubiquinol + A + H2O [RHEA:50908]
Member: 4-hydroxy-3-methoxy-5-polyprenylbenzoate decarboxylase (EC 4.1.1.130). Genes: COQ4 (AWJ20_4391, A0A161HFY7)
  a 4-hydroxy-3-methoxy-5-(all-trans-polyprenyl)benzoate + H(+) = a 2-methoxy-6-(all-trans-polyprenyl)phenol + CO2 [RHEA:81179]
Member: 2-methoxy-6-polyprenylphenol 4-hydroxylase (EC 1.14.15.46); 4-hydroxy-3-polyprenylbenzoate 5-hydroxylase (EC 1.14.15.45). Genes: COQ6 (AWJ20_3931, A0A167C296)
  a 2-methoxy-6-(all-trans-polyprenyl)phenol + 2 reduced [2Fe-2S]-[ferredoxin] + O2 + 2 H(+) = a 2-methoxy-6-(all-trans-polyprenyl)benzene-1,4-diol + 2 oxidized [2Fe-2S]-[ferredoxin] + H2O [RHEA:81183]
  a 4-hydroxy-3-(all-trans-polyprenyl)benzoate + 2 reduced [2Fe-2S]-[ferredoxin] + O2 + 2 H(+) = a 3,4-dihydroxy-5-(all-trans-polyprenyl)benzoate + 2 oxidized [2Fe-2S]-[ferredoxin] + H2O [RHEA:81195]
Other members. Genes: coq9 (AWJ20_4423, A0A167CEY2)
